Glycerophospholipid metabolism in Phaeobacter gallaeciensis DSM 26640
Subsystem of EMBL GEMs Phaeobacter gallaeciensis DSM 26640, a genome-scale metabolic model of Phaeobacter gallaeciensis DSM 26640. It holds 120 reactions and 17 genes.
The model file names no subsystems; reactions are grouped by the subsystem or pathway that their identifiers have in BiGG, VMH, KEGG or MetaCyc, so a group may be only a fragment of its pathway.

1. 2-acyl-glycerophospho-ethanolamine acyltransferase (n-C14:1) (2AGPEAT141)
   2-Acyl-sn-glycero-3-phosphoethanolamine (n-C14:1) + ATP + Tetradecenoate (n-C14:1) → AMP + Phosphatidylethanolamine (ditetradec-7-enoyl, n-C14:1) + Diphosphate  (cytosol)

2. Acyl-(acyl carrier protein):phosphate acyltransferase (C12:0) (ACPPAT120)
   Dodecanoyl-ACP (n-C12:0ACP) + H+ + Phosphate → Acyl carrier protein + Dodecanoly-phosphate (n-C12:0)  (cytosol)
   Genes: plsX [WP_024097760_1] or (GAL_RS07515 [WP_005982462_1] and plsX [WP_024097760_1])

3. Acyl-phosphate:glycerol-3-phosphate acyltransferase (C12:0) (APG3PAT120)
   Dodecanoly-phosphate (n-C12:0) + Glycerol 3-phosphate → 1-dodecanoyl-sn-glycerol 3-phosphate + H+ + Phosphate  (cytosol)
   Genes: plsY [WP_024098543_1]

4. 1-tetradecanoyl-sn-glycerol 3-phosphate O-acyltransferase (n-C12:0) (AGPAT120), EC 2.3.1.51
   1-dodecanoyl-sn-glycerol 3-phosphate + Dodecanoyl-ACP (n-C12:0ACP) → Acyl carrier protein + 1,2-didodecanoyl-sn-glycerol 3-phosphate  (cytosol)

5. CDP-diacylglycerol synthetase (n-C12:0) (DASYN120), EC 2.7.7.41
   CTP + H+ + 1,2-didodecanoyl-sn-glycerol 3-phosphate → CDP-1,2-didodecanoylglycerol + Diphosphate  (cytosol)
   Genes: GAL_RS09650 [WP_024097398_1]

6. Phosphatidylglycerol synthase (n-C12:0) (PGSA120), EC 2.7.8.5
   CDP-1,2-didodecanoylglycerol + Glycerol 3-phosphate → CMP + H+ + Phosphatidylglycerophosphate (didodecanoyl, n-C12:0)  (cytosol)
   Genes: pgsA [WP_024098554_1]

7. Phosphatidylglycerol phosphate phosphatase (n-C14:0) (PGPP120), EC 3.1.3.27
   H2O + Phosphatidylglycerophosphate (didodecanoyl, n-C12:0) → Phosphatidylglycerol (didodecanoyl, n-C12:0) + Phosphate  (cytosol)
   Genes: GAL_RS09405 [WP_024097349_1]

8. Phosphatidylserine syntase (n-C12:0) (PSSA120), EC 2.7.8.8
   CDP-1,2-didodecanoylglycerol + L-Serine → CMP + H+ + Phosphatidylserine (didodecanoyl, n-C12:0)  (cytosol)

9. Phosphatidylserine decarboxylase (n-C12:0) (PSD120), EC 4.1.1.65
   H+ + Phosphatidylserine (didodecanoyl, n-C12:0) → CO2 + Phosphatidylethanolamine (didodecanoyl, n-C12:0)  (cytosol)
   Genes: asd [WP_024097375_1]

10. Acyl-(acyl carrier protein):phosphate acyltransferase (C14:0) (ACPPAT140)
   H+ + Myristoyl-ACP (n-C14:0ACP) + Phosphate → Acyl carrier protein + Tetradecanoyl-phosphate (n-C14:0)  (cytosol)
   Genes: plsX [WP_024097760_1] or (GAL_RS07515 [WP_005982462_1] and plsX [WP_024097760_1])

11. Acyl-phosphate:glycerol-3-phosphate acyltransferase (C14:0) (APG3PAT140)
   Glycerol 3-phosphate + Tetradecanoyl-phosphate (n-C14:0) → 1-tetradecanoyl-sn-glycerol 3-phosphate + H+ + Phosphate  (cytosol)
   Genes: plsY [WP_024098543_1]

12. 1-tetradecanoyl-sn-glycerol 3-phosphate O-acyltransferase (n-C14:0) (AGPAT140), EC 2.3.1.51
   1-tetradecanoyl-sn-glycerol 3-phosphate + Myristoyl-ACP (n-C14:0ACP) → Acyl carrier protein + 1,2-ditetradecanoyl-sn-glycerol 3-phosphate  (cytosol)

13. CDP-diacylglycerol synthetase (n-C14:0) (DASYN140), EC 2.7.7.41
   CTP + H+ + 1,2-ditetradecanoyl-sn-glycerol 3-phosphate → CDP-1,2-ditetradecanoylglycerol + Diphosphate  (cytosol)
   Genes: GAL_RS09650 [WP_024097398_1]

14. Phosphatidylglycerol synthase (n-C14:0) (PGSA140)
   CDP-1,2-ditetradecanoylglycerol + Glycerol 3-phosphate → CMP + H+ + Phosphatidylglycerophosphate (ditetradecanoyl, n-C14:0)  (cytosol)
   Genes: pgsA [WP_024098554_1]

15. Phosphatidylglycerol phosphate phosphatase (n-C14:0) (PGPP140)
   H2O + Phosphatidylglycerophosphate (ditetradecanoyl, n-C14:0) → Phosphatidylglycerol (ditetradecanoyl, n-C14:0) + Phosphate  (cytosol)
   Genes: GAL_RS09405 [WP_024097349_1]

16. Phosphatidylserine syntase (n-C14:0) (PSSA140)
   CDP-1,2-ditetradecanoylglycerol + L-Serine → CMP + H+ + Phosphatidylserine (ditetradecanoyl, n-C14:0)  (cytosol)

17. Phosphatidylserine decarboxylase (n-C14:0) (PSD140)
   H+ + Phosphatidylserine (ditetradecanoyl, n-C14:0) → CO2 + Phosphatidylethanolamine (ditetradecanoyl, n-C14:0)  (cytosol)
   Genes: asd [WP_024097375_1]

18. Acyl-(acyl carrier protein):phosphate acyltransferase (C14:1) (ACPPAT141)
   H+ + Phosphate + Cis-tetradec-7-enoyl-[acyl-carrier protein] (n-C14:1) → Acyl carrier protein + Tetradecanoyl-phosphate (n-C14:1)  (cytosol)
   Genes: plsX [WP_024097760_1] or (GAL_RS07515 [WP_005982462_1] and plsX [WP_024097760_1])

19. Acyl-phosphate:glycerol-3-phosphate acyltransferase (C14:1) (APG3PAT141)
   Glycerol 3-phosphate + Tetradecanoyl-phosphate (n-C14:1) → 1-tetradec-7-enoyl-sn-glycerol 3-phosphate + H+ + Phosphate  (cytosol)
   Genes: plsY [WP_024098543_1]

20. 1-tetradec-7-enoyl-sn-glycerol 3-phosphate O-acyltransferase (n-C14:1) (AGPAT141), EC 2.3.1.51
   1-tetradec-7-enoyl-sn-glycerol 3-phosphate + Cis-tetradec-7-enoyl-[acyl-carrier protein] (n-C14:1) → Acyl carrier protein + 1,2-ditetradec-7-enoyl-sn-glycerol 3-phosphate  (cytosol)

21. CDP-diacylglycerol synthetase (n-C14:1) (DASYN141), EC 2.7.7.41
   CTP + H+ + 1,2-ditetradec-7-enoyl-sn-glycerol 3-phosphate → CDP-1,2-ditetradec-7-enoylglycerol + Diphosphate  (cytosol)
   Genes: GAL_RS09650 [WP_024097398_1]

22. Phosphatidylglycerol synthase (n-C14:1) (PGSA141)
   CDP-1,2-ditetradec-7-enoylglycerol + Glycerol 3-phosphate → CMP + H+ + Phosphatidylglycerophosphate (ditetradec-7-enoyl, n-C14:1)  (cytosol)
   Genes: pgsA [WP_024098554_1]

23. Phosphatidylglycerol phosphate phosphatase (n-C14:1) (PGPP141)
   H2O + Phosphatidylglycerophosphate (ditetradec-7-enoyl, n-C14:1) → Phosphatidylglycerol (ditetradec-7-enoyl, n-C14:1) + Phosphate  (cytosol)
   Genes: GAL_RS09405 [WP_024097349_1]

24. Acyl-(acyl carrier protein):phosphate acyltransferase (C16:0) (ACPPAT160)
   H+ + Palmitoyl-ACP (n-C16:0ACP) + Phosphate → Acyl carrier protein + Hexadecanoyl-phosphate (n-C16:0)  (cytosol)
   Genes: plsX [WP_024097760_1] or (GAL_RS07515 [WP_005982462_1] and plsX [WP_024097760_1])

25. Acyl-phosphate:glycerol-3-phosphate acyltransferase (C16:0) (APG3PAT160)
   Glycerol 3-phosphate + Hexadecanoyl-phosphate (n-C16:0) → 1-hexadecanoyl-sn-glycerol 3-phosphate + H+ + Phosphate  (cytosol)
   Genes: plsY [WP_024098543_1]

26. 1-hexadecanoyl-sn-glycerol 3-phosphate O-acyltransferase (n-C16:0) (AGPAT160), EC 2.3.1.51
   1-hexadecanoyl-sn-glycerol 3-phosphate + Palmitoyl-ACP (n-C16:0ACP) → Acyl carrier protein + 1,2-dihexadecanoyl-sn-glycerol 3-phosphate  (cytosol)
   Genes: GAL_RS15405 [WP_024098491_1]

27. CDP-diacylglycerol synthetase (n-C16:0) (DASYN160), EC 2.7.7.41
   CTP + H+ + 1,2-dihexadecanoyl-sn-glycerol 3-phosphate → CDP-1,2-dihexadecanoylglycerol + Diphosphate  (cytosol)
   Genes: GAL_RS09650 [WP_024097398_1]

28. Phosphatidylglycerol synthase (n-C16:0) (PGSA160), EC 2.7.8.5
   CDP-1,2-dihexadecanoylglycerol + Glycerol 3-phosphate → CMP + H+ + Phosphatidylglycerophosphate (dihexadecanoyl, n-C16:0)  (cytosol)
   Genes: pgsA [WP_024098554_1]

29. Phosphatidylglycerol phosphate phosphatase (n-C16:0) (PGPP160), EC 3.1.3.27
   H2O + Phosphatidylglycerophosphate (dihexadecanoyl, n-C16:0) → Phosphatidylglycerol (dihexadecanoyl, n-C16:0) + Phosphate  (cytosol)
   Genes: GAL_RS09405 [WP_024097349_1]

30. Phosphatidylserine syntase (n-C16:0) (PSSA160), EC 2.7.8.8
   CDP-1,2-dihexadecanoylglycerol + L-Serine → CMP + H+ + Phosphatidylserine (dihexadecanoyl, n-C16:0)  (cytosol)
   Genes: GAL_RS02275 [WP_024095973_1]

31. Phosphatidylserine decarboxylase (n-C16:0) (PSD160), EC 4.1.1.65
   H+ + Phosphatidylserine (dihexadecanoyl, n-C16:0) → CO2 + Phosphatidylethanolamine (dihexadecanoyl, n-C16:0)  (cytosol)
   Genes: asd [WP_024097375_1]

32. Acyl-(acyl carrier protein):phosphate acyltransferase (C16:1) (ACPPAT161)
   H+ + Cis-hexadec-9-enoyl-[acyl-carrier protein] (n-C16:1) + Phosphate → Acyl carrier protein + Hexadecanoyl-phosphate (n-C16:1)  (cytosol)
   Genes: plsX [WP_024097760_1] or (GAL_RS07515 [WP_005982462_1] and plsX [WP_024097760_1])

33. Acyl-phosphate:glycerol-3-phosphate acyltransferase (C16:1) (APG3PAT161)
   Glycerol 3-phosphate + Hexadecanoyl-phosphate (n-C16:1) → 1-hexadec-9-enoyl-sn-glycerol 3-phosphate + H+ + Phosphate  (cytosol)
   Genes: plsY [WP_024098543_1]

34. 1-hexadec-7-enoyl-sn-glycerol 3-phosphate O-acyltransferase (n-C16:1) (AGPAT161), EC 2.3.1.51
   1-hexadec-9-enoyl-sn-glycerol 3-phosphate + Cis-hexadec-9-enoyl-[acyl-carrier protein] (n-C16:1) → Acyl carrier protein + 1,2-dihexadec-9-enoyl-sn-glycerol 3-phosphate  (cytosol)

35. CDP-diacylglycerol synthetase (n-C16:1) (DASYN161), EC 2.7.7.41
   CTP + H+ + 1,2-dihexadec-9-enoyl-sn-glycerol 3-phosphate → CDP-1,2-dihexadec-9-enoylglycerol + Diphosphate  (cytosol)
   Genes: GAL_RS09650 [WP_024097398_1]

36. Phosphatidylglycerol synthase (n-C16:1) (PGSA161), EC 2.7.8.5
   CDP-1,2-dihexadec-9-enoylglycerol + Glycerol 3-phosphate → CMP + H+ + Phosphatidylglycerophosphate (dihexadec-9-enoyl, n-C16:1)  (cytosol)
   Genes: pgsA [WP_024098554_1]

37. Phosphatidylglycerol phosphate phosphatase (n-C16:1) (PGPP161), EC 3.1.3.27
   H2O + Phosphatidylglycerophosphate (dihexadec-9-enoyl, n-C16:1) → Phosphatidylglycerol (dihexadec-9-enoyl, n-C16:1) + Phosphate  (cytosol)
   Genes: GAL_RS09405 [WP_024097349_1]

38. Phosphatidylserine syntase (n-C16:1) (PSSA161), EC 2.7.8.8
   CDP-1,2-dihexadec-9-enoylglycerol + L-Serine → CMP + H+ + Phosphatidylserine (dihexadec-9-enoyl, n-C16:1)  (cytosol)

39. Phosphatidylserine decarboxylase (n-C16:1) (PSD161), EC 4.1.1.65
   H+ + Phosphatidylserine (dihexadec-9-enoyl, n-C16:1) → CO2 + Phosphatidylethanolamine (dihexadec-9enoyl, n-C16:1)  (cytosol)
   Genes: asd [WP_024097375_1]

40. Acyl-(acyl carrier protein):phosphate acyltransferase (C18:0) (ACPPAT180)
   H+ + Octadecanoyl-ACP (n-C18:0ACP) + Phosphate → Acyl carrier protein + Octadecanoyl-phosphate (n-C18:0)  (cytosol)
   Genes: plsX [WP_024097760_1] or (GAL_RS07515 [WP_005982462_1] and plsX [WP_024097760_1])

41. Acyl-phosphate:glycerol-3-phosphate acyltransferase (C18:0) (APG3PAT180)
   Glycerol 3-phosphate + Octadecanoyl-phosphate (n-C18:0) → 1-octadecanoyl-sn-glycerol 3-phosphate + H+ + Phosphate  (cytosol)
   Genes: plsY [WP_024098543_1]

42. 1-octadecanoyl-sn-glycerol 3-phosphate O-acyltransferase (n-C18:0) (AGPAT180), EC 2.3.1.51
   1-octadecanoyl-sn-glycerol 3-phosphate + Octadecanoyl-ACP (n-C18:0ACP) → Acyl carrier protein + 1,2-dioctadecanoyl-sn-glycerol 3-phosphate  (cytosol)

43. CDP-diacylglycerol synthetase (n-C18:0) (DASYN180), EC 2.7.7.41
   CTP + H+ + 1,2-dioctadecanoyl-sn-glycerol 3-phosphate → CDP-1,2-dioctadecanoylglycerol + Diphosphate  (cytosol)
   Genes: GAL_RS09650 [WP_024097398_1]

44. Phosphatidylglycerol synthase (n-C18:0) (PGSA180), EC 2.7.8.5
   CDP-1,2-dioctadecanoylglycerol + Glycerol 3-phosphate → CMP + H+ + Phosphatidylglycerophosphate (dioctadecanoyl, n-C18:0)  (cytosol)
   Genes: pgsA [WP_024098554_1]

45. Phosphatidylglycerol phosphate phosphatase (n-C18:0) (PGPP180), EC 3.1.3.27
   H2O + Phosphatidylglycerophosphate (dioctadecanoyl, n-C18:0) → Phosphatidylglycerol (dioctadecanoyl, n-C18:0) + Phosphate  (cytosol)
   Genes: GAL_RS09405 [WP_024097349_1]

46. Phosphatidylserine syntase (n-C18:0) (PSSA180), EC 2.7.8.8
   CDP-1,2-dioctadecanoylglycerol + L-Serine → CMP + H+ + Phosphatidylserine (dioctadecanoyl, n-C18:0)  (cytosol)
   Genes: GAL_RS02275 [WP_024095973_1]

47. Phosphatidylserine decarboxylase (n-C18:0) (PSD180), EC 4.1.1.65
   H+ + Phosphatidylserine (dioctadecanoyl, n-C18:0) → CO2 + Phosphatidylethanolamine (dioctadecanoyl, n-C18:0)  (cytosol)
   Genes: asd [WP_024097375_1]

48. Acyl-(acyl carrier protein):phosphate acyltransferase (C18:1) (ACPPAT181)
   H+ + Cis-octadec-11-enoyl-[acyl-carrier protein] (n-C18:1) + Phosphate → Acyl carrier protein + Octadecanoyl-phosphate (n-C18:1)  (cytosol)
   Genes: plsX [WP_024097760_1] or (GAL_RS07515 [WP_005982462_1] and plsX [WP_024097760_1])

49. Acyl-phosphate:glycerol-3-phosphate acyltransferase (C18:1) (APG3PAT181)
   Glycerol 3-phosphate + Octadecanoyl-phosphate (n-C18:1) → 1-octadec-11-enoyl-sn-glycerol 3-phosphate + H+ + Phosphate  (cytosol)
   Genes: plsY [WP_024098543_1]

50. 1-octadec-7-enoyl-sn-glycerol 3-phosphate O-acyltransferase (n-C18:1) (AGPAT181), EC 2.3.1.51
   1-octadec-11-enoyl-sn-glycerol 3-phosphate + Cis-octadec-11-enoyl-[acyl-carrier protein] (n-C18:1) → Acyl carrier protein + 1,2-dioctadec-11-enoyl-sn-glycerol 3-phosphate  (cytosol)

51. CDP-diacylglycerol synthetase (n-C18:1) (DASYN181), EC 2.7.7.41
   CTP + H+ + 1,2-dioctadec-11-enoyl-sn-glycerol 3-phosphate → CDP-1,2-dioctadec-11-enoylglycerol + Diphosphate  (cytosol)
   Genes: GAL_RS09650 [WP_024097398_1]

52. Phosphatidylglycerol synthase (n-C18:1) (PGSA181), EC 2.7.8.5
   CDP-1,2-dioctadec-11-enoylglycerol + Glycerol 3-phosphate → CMP + H+ + Phosphatidylglycerophosphate (dioctadec-11-enoyl, n-C18:1)  (cytosol)
   Genes: pgsA [WP_024098554_1]

53. Phosphatidylglycerol phosphate phosphatase (n-C18:1) (PGPP181), EC 3.1.3.27
   H2O + Phosphatidylglycerophosphate (dioctadec-11-enoyl, n-C18:1) → Phosphatidylglycerol (dioctadec-11-enoyl, n-C18:1) + Phosphate  (cytosol)
   Genes: GAL_RS09405 [WP_024097349_1]

54. Phosphatidylserine syntase (n-C18:1) (PSSA181), EC 2.7.8.8
   CDP-1,2-dioctadec-11-enoylglycerol + L-Serine → CMP + H+ + Phosphatidylserine (dioctadec-11-enoyl, n-C18:1)  (cytosol)

55. Phosphatidylserine decarboxylase (n-C18:1) (PSD181), EC 4.1.1.65
   H+ + Phosphatidylserine (dioctadec-11-enoyl, n-C18:1) → CO2 + Phosphatidylethanolamine (dioctadec-11-enoyl, n-C18:1)  (cytosol)
   Genes: asd [WP_024097375_1]

56. Glycerophosphodiester phosphodiesterase (Glycerophosphocholine) (GPDDA1), EC 3.1.4.46
   Sn-Glycero-3-phosphocholine + H2O → Choline + Glycerol 3-phosphate + H+  (cytosol)
   Genes: GAL_RS02425 [WP_024096002_1]

57. Glycerol-3-phosphate acyltransferase (C12:0) (G3PAT120), EC 2.3.1.15
   Dodecanoyl-ACP (n-C12:0ACP) + Glycerol 3-phosphate → 1-dodecanoyl-sn-glycerol 3-phosphate + Acyl carrier protein  (cytosol)
   Genes: GAL_RS15240 [WP_024098461_1]

58. Glycerol-3-phosphate acyltransferase (C14:0) (G3PAT140), EC 2.3.1.15
   Glycerol 3-phosphate + Myristoyl-ACP (n-C14:0ACP) → 1-tetradecanoyl-sn-glycerol 3-phosphate + Acyl carrier protein  (cytosol)
   Genes: GAL_RS15240 [WP_024098461_1]

59. Glycerol-3-phosphate acyltransferase (C14:1) (G3PAT141), EC 2.3.1.15
   Glycerol 3-phosphate + Cis-tetradec-7-enoyl-[acyl-carrier protein] (n-C14:1) → 1-tetradec-7-enoyl-sn-glycerol 3-phosphate + Acyl carrier protein  (cytosol)
   Genes: GAL_RS15240 [WP_024098461_1]

60. Glycerol-3-phosphate acyltransferase (C16:0) (G3PAT160), EC 2.3.1.15
   Glycerol 3-phosphate + Palmitoyl-ACP (n-C16:0ACP) → 1-hexadecanoyl-sn-glycerol 3-phosphate + Acyl carrier protein  (cytosol)
   Genes: GAL_RS15240 [WP_024098461_1]

61. Glycerol-3-phosphate acyltransferase (C16:1) (G3PAT161), EC 2.3.1.15
   Glycerol 3-phosphate + Cis-hexadec-9-enoyl-[acyl-carrier protein] (n-C16:1) → 1-hexadec-9-enoyl-sn-glycerol 3-phosphate + Acyl carrier protein  (cytosol)
   Genes: GAL_RS15240 [WP_024098461_1]

62. Glycerol-3-phosphate acyltransferase (C18:0) (G3PAT180), EC 2.3.1.15
   Glycerol 3-phosphate + Octadecanoyl-ACP (n-C18:0ACP) → 1-octadecanoyl-sn-glycerol 3-phosphate + Acyl carrier protein  (cytosol)
   Genes: GAL_RS15240 [WP_024098461_1]

63. Glycerol-3-phosphate acyltransferase (C18:1) (G3PAT181), EC 2.3.1.15
   Glycerol 3-phosphate + Cis-octadec-11-enoyl-[acyl-carrier protein] (n-C18:1) → 1-octadec-11-enoyl-sn-glycerol 3-phosphate + Acyl carrier protein  (cytosol)
   Genes: GAL_RS15240 [WP_024098461_1]

64. Glycerol-3-phosphate dehydrogenase (NAD) (G3PD1), EC 1.1.1.94
   Glycerol 3-phosphate + NAD+ ⇌ Dihydroxyacetone phosphate + H+ + NADH  (cytosol)
   Genes: GAL_RS17690 [WP_024098923_1]

65. Glycerophosphodiester phosphodiesterase (Glycerophosphoserine) (GPDDA3), EC 3.1.4.46
   Glycerophosphoserine + H2O → Glycerol 3-phosphate + H+ + L-Serine  (cytosol)
   Genes: GAL_RS02425 [WP_024096002_1]

66. Glycerophosphodiester phosphodiesterase (Glycerophosphoglycerol) (GPDDA4), EC 3.1.4.46
   Glycerophosphoglycerol + H2O → Glycerol + Glycerol 3-phosphate + H+  (cytosol)
   Genes: GAL_RS02425 [WP_024096002_1]

67. Glycerophosphodiester phosphodiesterase (Glycerophosphoinositol) (GPDDA5), EC 3.1.4.44
   Sn-Glycero-3-phospho-1-inositol + H2O → Glycerol 3-phosphate + H+ + Myo-Inositol  (cytosol)
   Genes: GAL_RS02425 [WP_024096002_1]

68. Lysophospholipase L2 (2-acylglycerophosphoethanolamine, n-C16:0) (LPLIPAL2E160), EC 3.1.1.5
   2-Acyl-sn-glycero-3-phosphoethanolamine (n-C16:0) + H2O → Sn-Glycero-3-phosphoethanolamine + H+ + Hexadecanoate (n-C16:0)  (cytosol)
   Genes: GAL_RS21265 [WP_024099659_1] or GAL_RS13410 [WP_040104092_1]

69. Glycerophosphodiester phosphodiesterase (Glycerophosphoethanolamine) (GPDDA2), EC 3.1.4.46
   Sn-Glycero-3-phosphoethanolamine + H2O → Ethanolamine + Glycerol 3-phosphate + H+  (cytosol)
   Genes: GAL_RS02425 [WP_024096002_1]

70. Lysophospholipase L2 (2-acylglycerophosphoethanolamine, n-C18:0) (LPLIPAL2E180), EC 3.1.1.5
   2-Acyl-sn-glycero-3-phosphoethanolamine (n-C18:0) + H2O → Sn-Glycero-3-phosphoethanolamine + H+ + Octadecanoate (n-C18:0)  (cytosol)
   Genes: GAL_RS21265 [WP_024099659_1] or GAL_RS13410 [WP_040104092_1]

71. Phosphatidylglycerol phosphate phosphatase (periplasm, n-C14:0) (PGPP120pp), EC 3.1.3.27
   H2O + Phosphatidylglycerophosphate (didodecanoyl, n-C12:0) → Phosphatidylglycerol (didodecanoyl, n-C12:0) + Phosphate  (periplasm)
   Genes: GAL_RS09405 [WP_024097349_1]

72. Cardiolipin synthase (periplasmic, n-C12:0) (CLPNS120pp)
   2 Phosphatidylglycerol (didodecanoyl, n-C12:0) ⇌ Cardiolipin (tetradodecanoyl, n-C12:0) + Glycerol  (periplasm)
   Genes: WP_024096309.1 or cls [WP_024097165_1]

73. Cardiolipin hydrolase (periplasm, n-C12:0) (CLPNH120pp)
   Cardiolipin (tetradodecanoyl, n-C12:0) + H2O → H+ + 1,2-didodecanoyl-sn-glycerol 3-phosphate + Phosphatidylglycerol (didodecanoyl, n-C12:0)  (periplasm)

74. Phospholipase A2 (phosphatidate, n-C12:0) (periplasm) (PLIPA2A120pp), EC 3.1.1.4
   H2O + 1,2-didodecanoyl-sn-glycerol 3-phosphate → 1-dodecanoyl-sn-glycerol 3-phosphate + Dodecanoate (n-C12:0) + H+  (periplasm)

75. Lysophospholipase L1 (2-acylglycerophosphotidate, n-C12:0) (periplasm) (LPLIPAL1A120pp), EC 3.1.1.5
   1-dodecanoyl-sn-glycerol 3-phosphate + H2O → Dodecanoate (n-C12:0) + Glycerol 3-phosphate + H+  (periplasm)
   Genes: GAL_RS03860 [WP_040104205_1]

76. Cardiolipin synthase (periplasmic, n-C14:0) (CLPNS140pp)
   2 Phosphatidylglycerol (ditetradecanoyl, n-C14:0) ⇌ Cardiolipin (tetratetradecanoyl, n-C14:0) + Glycerol  (periplasm)
   Genes: WP_024096309.1

77. Cardiolipin hydrolase (periplasm, n-C14:0) (CLPNH140pp)
   Cardiolipin (tetratetradecanoyl, n-C14:0) + H2O → H+ + 1,2-ditetradecanoyl-sn-glycerol 3-phosphate + Phosphatidylglycerol (ditetradecanoyl, n-C14:0)  (periplasm)

78. Phospholipase A2 (phosphatidate, n-C14:0) (periplasm) (PLIPA2A140pp), EC 3.1.1.4
   H2O + 1,2-ditetradecanoyl-sn-glycerol 3-phosphate → 1-tetradecanoyl-sn-glycerol 3-phosphate + H+ + Tetradecanoate (n-C14:0)  (periplasm)

79. Lysophospholipase L1 (2-acylglycerophosphotidate, n-C14:0) (periplasm) (LPLIPAL1A140pp), EC 3.1.1.5
   1-tetradecanoyl-sn-glycerol 3-phosphate + H2O → Glycerol 3-phosphate + H+ + Tetradecanoate (n-C14:0)  (periplasm)
   Genes: GAL_RS03860 [WP_040104205_1]

80. Cardiolipin synthase (periplasmic, n-C14:1) (CLPNS141pp)
   2 Phosphatidylglycerol (ditetradec-7-enoyl, n-C14:1) ⇌ Cardiolipin (tetratetradec-7-enoyl, n-C14:1) + Glycerol  (periplasm)
   Genes: WP_024096309.1

81. Cardiolipin hydrolase (periplasm, n-C14:1) (CLPNH141pp)
   Cardiolipin (tetratetradec-7-enoyl, n-C14:1) + H2O → H+ + 1,2-ditetradec-7-enoyl-sn-glycerol 3-phosphate + Phosphatidylglycerol (ditetradec-7-enoyl, n-C14:1)  (periplasm)

82. Phospholipase A2 (phosphatidate, n-C14:1) (periplasm) (PLIPA2A141pp), EC 3.1.1.4
   H2O + 1,2-ditetradec-7-enoyl-sn-glycerol 3-phosphate → 1-tetradec-7-enoyl-sn-glycerol 3-phosphate + H+ + Tetradecenoate (n-C14:1)  (periplasm)

83. Lysophospholipase L1 (2-acylglycerophosphotidate, n-C14:1) (periplasm) (LPLIPAL1A141pp), EC 3.1.1.5
   1-tetradec-7-enoyl-sn-glycerol 3-phosphate + H2O → Glycerol 3-phosphate + H+ + Tetradecenoate (n-C14:1)  (periplasm)
   Genes: GAL_RS03860 [WP_040104205_1]

84. Cardiolipin synthase (periplasmic, n-C16:0) (CLPNS160pp)
   2 Phosphatidylglycerol (dihexadecanoyl, n-C16:0) ⇌ Cardiolipin (tetrahexadecanoyl, n-C16:0) + Glycerol  (periplasm)
   Genes: WP_024096309.1 or cls [WP_024097165_1]

85. Cardiolipin hydrolase (periplasm, n-C16:0) (CLPNH160pp)
   Cardiolipin (tetrahexadecanoyl, n-C16:0) + H2O → H+ + 1,2-dihexadecanoyl-sn-glycerol 3-phosphate + Phosphatidylglycerol (dihexadecanoyl, n-C16:0)  (periplasm)

86. Phospholipase A2 (phosphatidate, n-C16:0) (periplasm) (PLIPA2A160pp), EC 3.1.1.4
   H2O + 1,2-dihexadecanoyl-sn-glycerol 3-phosphate → 1-hexadecanoyl-sn-glycerol 3-phosphate + H+ + Hexadecanoate (n-C16:0)  (periplasm)

87. Lysophospholipase L1 (2-acylglycerophosphotidate, n-C16:0) (periplasm) (LPLIPAL1A160pp), EC 3.1.1.5
   1-hexadecanoyl-sn-glycerol 3-phosphate + H2O → Glycerol 3-phosphate + H+ + Hexadecanoate (n-C16:0)  (periplasm)
   Genes: GAL_RS03860 [WP_040104205_1]

88. Cardiolipin synthase (periplasmic, n-C16:1) (CLPNS161pp)
   2 Phosphatidylglycerol (dihexadec-9-enoyl, n-C16:1) ⇌ Cardiolipin (tetrahexadec-9-enoyl, n-C16:1) + Glycerol  (periplasm)
   Genes: WP_024096309.1 or cls [WP_024097165_1]

89. Cardiolipin hydrolase (periplasm, n-C16:1) (CLPNH161pp)
   Cardiolipin (tetrahexadec-9-enoyl, n-C16:1) + H2O → H+ + 1,2-dihexadec-9-enoyl-sn-glycerol 3-phosphate + Phosphatidylglycerol (dihexadec-9-enoyl, n-C16:1)  (periplasm)

90. Phospholipase A2 (phosphatidate, n-C16:1) (periplasm) (PLIPA2A161pp)
   H2O + 1,2-dihexadec-9-enoyl-sn-glycerol 3-phosphate → 1-hexadec-9-enoyl-sn-glycerol 3-phosphate + H+ + Hexadecenoate (n-C16:1)  (periplasm)

91. Lysophospholipase L1 (2-acylglycerophosphotidate, n-C16:1) (periplasm) (LPLIPAL1A161pp)
   1-hexadec-9-enoyl-sn-glycerol 3-phosphate + H2O → Glycerol 3-phosphate + H+ + Hexadecenoate (n-C16:1)  (periplasm)
   Genes: GAL_RS03860 [WP_040104205_1]

92. Cardiolipin synthase (periplasmic, n-C18:0) (CLPNS180pp)
   2 Phosphatidylglycerol (dioctadecanoyl, n-C18:0) ⇌ Cardiolipin (tetraoctadecanoyl, n-C18:0) + Glycerol  (periplasm)
   Genes: WP_024096309.1 or cls [WP_024097165_1]

93. Cardiolipin hydrolase (periplasm, n-C18:0) (CLPNH180pp)
   Cardiolipin (tetraoctadecanoyl, n-C18:0) + H2O → H+ + 1,2-dioctadecanoyl-sn-glycerol 3-phosphate + Phosphatidylglycerol (dioctadecanoyl, n-C18:0)  (periplasm)

94. Phospholipase A2 (phosphatidate, n-C18:0) (periplasm) (PLIPA2A180pp), EC 3.1.1.4
   H2O + 1,2-dioctadecanoyl-sn-glycerol 3-phosphate → 1-octadecanoyl-sn-glycerol 3-phosphate + H+ + Octadecanoate (n-C18:0)  (periplasm)

95. Lysophospholipase L1 (2-acylglycerophosphotidate, n-C18:0) (periplasm) (LPLIPAL1A180pp), EC 3.1.1.5
   1-octadecanoyl-sn-glycerol 3-phosphate + H2O → Glycerol 3-phosphate + H+ + Octadecanoate (n-C18:0)  (periplasm)
   Genes: GAL_RS03860 [WP_040104205_1]

96. Phospholipase A2 (phosphatidylglycerol, n-C18:0) (periplasm) (PLIPA2G180pp)
   H2O + Phosphatidylglycerol (dioctadecanoyl, n-C18:0) → 1-Acyl-sn-glycero-3-phosphoglycerol (n-C18:0) + H+ + Octadecanoate (n-C18:0)  (periplasm)

97. Lysophospholipase L1 (2-acylglycerophosphoglycerol, n-C18:0) (periplasm) (LPLIPAL1G180pp)
   1-Acyl-sn-glycero-3-phosphoglycerol (n-C18:0) + H2O → Glycerophosphoglycerol + H+ + Octadecanoate (n-C18:0)  (periplasm)
   Genes: GAL_RS03860 [WP_040104205_1]

98. Cardiolipin synthase (periplasmic, n-C18:1) (CLPNS181pp)
   2 Phosphatidylglycerol (dioctadec-11-enoyl, n-C18:1) ⇌ Cardiolipin (tetraoctadec-11-enoyl, n-C18:1) + Glycerol  (periplasm)
   Genes: WP_024096309.1 or cls [WP_024097165_1]

99. Cardiolipin hydrolase (periplasm, n-C18:1) (CLPNH181pp)
   Cardiolipin (tetraoctadec-11-enoyl, n-C18:1) + H2O → H+ + 1,2-dioctadec-11-enoyl-sn-glycerol 3-phosphate + Phosphatidylglycerol (dioctadec-11-enoyl, n-C18:1)  (periplasm)

100. Phospholipase A2 (phosphatidate, n-C18:1) (periplasm) (PLIPA2A181pp)
   H2O + 1,2-dioctadec-11-enoyl-sn-glycerol 3-phosphate → 1-octadec-11-enoyl-sn-glycerol 3-phosphate + H+ + Octadecenoate (n-C18:1)  (periplasm)

101. Lysophospholipase L1 (2-acylglycerophosphotidate, n-C18:1) (periplasm) (LPLIPAL1A181pp)
   1-octadec-11-enoyl-sn-glycerol 3-phosphate + H2O → Glycerol 3-phosphate + H+ + Octadecenoate (n-C18:1)  (periplasm)
   Genes: GAL_RS03860 [WP_040104205_1]

102. Phosphatidylglycerol phosphate phosphatase (periplasm, n-C14:0) (PGPP140pp)
   H2O + Phosphatidylglycerophosphate (ditetradecanoyl, n-C14:0) → Phosphatidylglycerol (ditetradecanoyl, n-C14:0) + Phosphate  (periplasm)
   Genes: GAL_RS09405 [WP_024097349_1]

103. Phosphatidylglycerol phosphate phosphatase (periplasm, n-C14:1) (PGPP141pp)
   H2O + Phosphatidylglycerophosphate (ditetradec-7-enoyl, n-C14:1) → Phosphatidylglycerol (ditetradec-7-enoyl, n-C14:1) + Phosphate  (periplasm)
   Genes: GAL_RS09405 [WP_024097349_1]

104. Phosphatidylglycerol phosphate phosphatase (periplasm, n-C16:0) (PGPP160pp), EC 3.1.3.27
   H2O + Phosphatidylglycerophosphate (dihexadecanoyl, n-C16:0) → Phosphatidylglycerol (dihexadecanoyl, n-C16:0) + Phosphate  (periplasm)
   Genes: GAL_RS09405 [WP_024097349_1]

105. Phosphatidylglycerol phosphate phosphatase (periplasm, n-C16:1) (PGPP161pp), EC 3.1.3.27
   H2O + Phosphatidylglycerophosphate (dihexadec-9-enoyl, n-C16:1) → Phosphatidylglycerol (dihexadec-9-enoyl, n-C16:1) + Phosphate  (periplasm)
   Genes: GAL_RS09405 [WP_024097349_1]

106. Phosphatidylglycerol phosphate phosphatase (periplasm, n-C18:0) (PGPP180pp), EC 3.1.3.27
   H2O + Phosphatidylglycerophosphate (dioctadecanoyl, n-C18:0) → Phosphatidylglycerol (dioctadecanoyl, n-C18:0) + Phosphate  (periplasm)
   Genes: GAL_RS09405 [WP_024097349_1]

107. Phosphatidylglycerol phosphate phosphatase (periplasm, n-C18:1) (PGPP181pp), EC 3.1.3.27
   H2O + Phosphatidylglycerophosphate (dioctadec-11-enoyl, n-C18:1) → Phosphatidylglycerol (dioctadec-11-enoyl, n-C18:1) + Phosphate  (periplasm)
   Genes: GAL_RS09405 [WP_024097349_1]

108. Phospholipase A1 (phosphatidylethanolamine, n-C14:1) (periplasm) (PLIPA1E141pp)
   H2O + Phosphatidylethanolamine (ditetradec-7-enoyl, n-C14:1) → 2-Acyl-sn-glycero-3-phosphoethanolamine (n-C14:1) + H+ + Tetradecenoate (n-C14:1)  (periplasm)

109. Phospholipase A2 (phosphatidylethanolamine, n-C12:0) (periplasm) (PLIPA2E120pp)
   H2O + Phosphatidylethanolamine (didodecanoyl, n-C12:0) → 1-Acyl-sn-glycero-3-phosphoethanolamine (n-C12:0) + Dodecanoate (n-C12:0) + H+  (periplasm)

110. Lysophospholipase L1 (2-acylglycerophosphoethanolamine, n-C12:0) (periplasm) (LPLIPAL1E120pp)
   1-Acyl-sn-glycero-3-phosphoethanolamine (n-C12:0) + H2O → Dodecanoate (n-C12:0) + Sn-Glycero-3-phosphoethanolamine + H+  (periplasm)
   Genes: GAL_RS03860 [WP_040104205_1]

111. Phospholipase A2 (phosphatidylethanolamine, n-C14:0) (periplasm) (PLIPA2E140pp)
   H2O + Phosphatidylethanolamine (ditetradecanoyl, n-C14:0) → 1-Acyl-sn-glycero-3-phosphoethanolamine (n-C14:0) + H+ + Tetradecanoate (n-C14:0)  (periplasm)

112. Lysophospholipase L1 (2-acylglycerophosphoethanolamine, n-C14:0) (periplasm) (LPLIPAL1E140pp)
   1-Acyl-sn-glycero-3-phosphoethanolamine (n-C14:0) + H2O → Sn-Glycero-3-phosphoethanolamine + H+ + Tetradecanoate (n-C14:0)  (periplasm)
   Genes: GAL_RS03860 [WP_040104205_1]

113. Phospholipase A2 (phosphatidylethanolamine, n-C16:0) (periplasm) (PLIPA2E160pp)
   H2O + Phosphatidylethanolamine (dihexadecanoyl, n-C16:0) → 1-Acyl-sn-glycero-3-phosphoethanolamine (n-C16:0) + H+ + Hexadecanoate (n-C16:0)  (periplasm)

114. Lysophospholipase L1 (2-acylglycerophosphoethanolamine, n-C16:0) (periplasm) (LPLIPAL1E160pp)
   1-Acyl-sn-glycero-3-phosphoethanolamine (n-C16:0) + H2O → Sn-Glycero-3-phosphoethanolamine + H+ + Hexadecanoate (n-C16:0)  (periplasm)
   Genes: GAL_RS03860 [WP_040104205_1]

115. Phospholipase A2 (phosphatidylethanolamine, n-C16:1) (periplasm) (PLIPA2E161pp)
   H2O + Phosphatidylethanolamine (dihexadec-9enoyl, n-C16:1) → 1-Acyl-sn-glycero-3-phosphoethanolamine (n-C16:1) + H+ + Hexadecenoate (n-C16:1)  (periplasm)

116. Lysophospholipase L1 (2-acylglycerophosphoethanolamine, n-C16:1) (periplasm) (LPLIPAL1E161pp)
   1-Acyl-sn-glycero-3-phosphoethanolamine (n-C16:1) + H2O → Sn-Glycero-3-phosphoethanolamine + H+ + Hexadecenoate (n-C16:1)  (periplasm)
   Genes: GAL_RS03860 [WP_040104205_1]

117. Phospholipase A2 (phosphatidylethanolamine, n-C18:0) (periplasm) (PLIPA2E180pp)
   H2O + Phosphatidylethanolamine (dioctadecanoyl, n-C18:0) → 1-Acyl-sn-glycero-3-phosphoethanolamine (n-C18:0) + H+ + Octadecanoate (n-C18:0)  (periplasm)

118. Lysophospholipase L1 (2-acylglycerophosphoethanolamine, n-C18:0) (periplasm) (LPLIPAL1E180pp)
   1-Acyl-sn-glycero-3-phosphoethanolamine (n-C18:0) + H2O → Sn-Glycero-3-phosphoethanolamine + H+ + Octadecanoate (n-C18:0)  (periplasm)
   Genes: GAL_RS03860 [WP_040104205_1]

119. Phospholipase A2 (phosphatidylethanolamine, n-C18:1) (periplasm) (PLIPA2E181pp)
   H2O + Phosphatidylethanolamine (dioctadec-11-enoyl, n-C18:1) → 1-Acyl-sn-glycero-3-phosphoethanolamine (n-C18:1) + H+ + Octadecenoate (n-C18:1)  (periplasm)

120. Lysophospholipase L1 (2-acylglycerophosphoethanolamine, n-C18:1) (periplasm) (LPLIPAL1E181pp)
   1-Acyl-sn-glycero-3-phosphoethanolamine (n-C18:1) + H2O → Sn-Glycero-3-phosphoethanolamine + H+ + Octadecenoate (n-C18:1)  (periplasm)
   Genes: GAL_RS03860 [WP_040104205_1]

Genes: plsX, GAL_RS07515, GAL_RS15405, plsY, WP_024096309.1, cls, GAL_RS09650, GAL_RS15240, GAL_RS17690, GAL_RS02425, GAL_RS03860, GAL_RS21265, GAL_RS13410, GAL_RS09405, pgsA, asd, GAL_RS02275